L-methionine biosynthesis via salvage pathway in Paenibacillus catalpae

Class: Amino-acid biosynthesis. Proteins placed by automatic annotation (unreviewed entries).

Sub-pathway: S-methyl-5-thio-alpha-D-ribose 1-phosphate from S-methyl-5'-thioadenosine (hydrolase route)
Step 2 of 2: S-methyl-5-thioribose kinase (EC 2.7.1.100). Genes: mtnK (SAMN05216378_2737, A0A1I1YP46)
  5-(methylsulfanyl)-D-ribose + ATP = 5-(methylsulfanyl)-alpha-D-ribose 1-phosphate + ADP + H(+) [RHEA:22312]

Sub-pathway: L-methionine from S-methyl-5-thio-alpha-D-ribose 1-phosphate
Step 1 of 6: S-methyl-5-thioribose-1-phosphate isomerase (EC 5.3.1.23). Genes: mtnA (SAMN05216378_2736, A0A1I1YTD2)
  5-(methylsulfanyl)-alpha-D-ribose 1-phosphate = 5-(methylsulfanyl)-D-ribulose 1-phosphate [RHEA:19989]
Step 2 of 6: methylthioribulose 1-phosphate dehydratase (EC 4.2.1.109). Genes: mtnB (SAMN05216378_4935, A0A1I2FNG6)
  5-(methylsulfanyl)-D-ribulose 1-phosphate = 5-methylsulfanyl-2,3-dioxopentyl phosphate + H2O [RHEA:15549]
Step 4 of 6: 2-hydroxy-3-keto-5-methylthiopentenyl-1-phosphate phosphatase (EC 3.1.3.87). Genes: mtnX (SAMN05216378_4936, A0A1I2FP19)
  2-hydroxy-5-methylsulfanyl-3-oxopent-1-enyl phosphate + H2O = 1,2-dihydroxy-5-(methylsulfanyl)pent-1-en-3-one + phosphate [RHEA:14481]
Step 5 of 6: acireductone dioxygenase (Ni(2+)-requiring) (EC 1.13.11.53); acireductone dioxygenase (Fe(2+)-requiring) (EC 1.13.11.54). Genes: mtnD (SAMN05216378_5090, A0A1I2FY76)
  1,2-dihydroxy-5-(methylsulfanyl)pent-1-en-3-one + O2 = 3-(methylsulfanyl)propanoate + CO + formate + 2 H(+) [RHEA:14161]
  1,2-dihydroxy-5-(methylsulfanyl)pent-1-en-3-one + O2 = 4-methylsulfanyl-2-oxobutanoate + formate + 2 H(+) [RHEA:24504]

Not placed at a step:
Other members. Genes: SAMN05216378_0656 (A0A1I1TRY0)
